Glutathione metabolism - Ectopseudomonas alcaliphila
KEGG pathway pall00480
Organism: Ectopseudomonas alcaliphila (Prokaryotes > Bacteria > other Gammaproteobacteria > Ectopseudomonas)
Derived from the reference map by orthology, which does not show that the pathway is active here.
Class: Metabolism > Metabolism of other amino acids

Glutathione biosynthesis, glutamate => glutathione (module M00118, complete in this genome)
1. L-Glutamate => gamma-L-Glutamyl-L-cysteine. ATP + L-Glutamate + L-Cysteine <=> ADP + Orthophosphate + gamma-L-Glutamyl-L-cysteine (R00894, EC 6.3.2.2). Catalysed by glutamate---cysteine ligase: UYA_01685; glutamate---cysteine ligase / carboxylate-amine ligase: UYA_12765.
2. gamma-L-Glutamyl-L-cysteine => Glutathione. ATP + gamma-L-Glutamyl-L-cysteine + Glycine <=> ADP + Orthophosphate + Glutathione (R00497, EC 6.3.2.3). Catalysed by glutathione synthase: UYA_01900.

Further reactions
5-Oxoproline => L-Glutamate. ATP + 5-Oxoproline + 2 H2O <=> ADP + Orthophosphate + L-Glutamate (R00251, EC 3.5.2.9). Catalysed by 5-oxoprolinase (ATP-hydrolysing) subunit A: UYA_03970, UYA_15480; 5-oxoprolinase (ATP-hydrolysing) subunit B: UYA_15485; 5-oxoprolinase (ATP-hydrolysing) subunit C: UYA_15490.
NADPH + Glutathione disulfide => NADP+ + Glutathione. 2 Glutathione + NADP+ <=> Glutathione disulfide + NADPH + H+ (R00115, EC 1.8.1.7). Catalysed by glutathione reductase (NADPH): UYA_12810.
Glutathione => Glutathione disulfide. Hydrogen peroxide + 2 Glutathione <=> Glutathione disulfide + 2 H2O (R00274, EC 1.11.1.9). Catalysed by glutathione peroxidase: UYA_09330, UYA_14430, UYA_18960.
Glutathione => Cys-Gly + L-Glutamate. Glutathione + H2O <=> Cys-Gly + L-Glutamate (R00494, EC 3.4.19.13). Catalysed by gamma-glutamyltranspeptidase / glutathione hydrolase: UYA_22330.
Cys-Gly => Glycine + L-Cysteine. Cys-Gly + H2O <=> L-Cysteine + Glycine (R00899, EC 3.4.11.1, 3.4.11.2). Catalysed by leucyl aminopeptidase: UYA_18185; aminopeptidase N: UYA_15545.
Glutathione + L-Amino acid => (5-L-Glutamyl)-L-amino acid + Cys-Gly. Glutathione + L-Amino acid <=> Cys-Gly + (5-L-Glutamyl)-L-amino acid (R01262, EC 2.3.2.2). Catalysed by gamma-glutamyltranspeptidase / glutathione hydrolase: UYA_22330.
RX + Glutathione => R-S-Glutathione. RX + Glutathione <=> Halide + R-S-Glutathione (R03522, EC 2.5.1.18). Catalysed by glutathione S-transferase: UYA_04585, UYA_06350, UYA_07065, UYA_10375, UYA_14405, UYA_16985, UYA_18000.
R-S-Glutathione => R-S-Cysteinylglycine + L-Glutamate. R-S-Glutathione + H2O <=> R-S-Cysteinylglycine + L-Glutamate (R03916, EC 2.3.2.2). Catalysed by gamma-glutamyltranspeptidase / glutathione hydrolase: UYA_22330.
R-S-Cysteinylglycine => S-Substituted L-cysteine + Glycine. R-S-Cysteinylglycine + H2O <=> S-Substituted L-cysteine + Glycine (R04951, EC 3.4.11.1, 3.4.11.2). Catalysed by leucyl aminopeptidase: UYA_18185; aminopeptidase N: UYA_15545.
NADP+ => NADPH. Isocitrate + NADP+ <=> 2-Oxoglutarate + CO2 + NADPH + H+ (R00267, EC 1.1.1.42). Catalysed by isocitrate dehydrogenase: UYA_11385, UYA_11390.
NADP+ => NADPH. beta-D-Glucose 6-phosphate + NADP+ <=> D-Glucono-1,5-lactone 6-phosphate + NADPH + H+ (R02736, EC 1.1.1.363, 1.1.1.49). Catalysed by glucose-6-phosphate 1-dehydrogenase: UYA_16610, UYA_23990.
L-Ornithine => Putrescine. L-Ornithine <=> Putrescine + CO2 (R00670, EC 4.1.1.17). Catalysed by ornithine decarboxylase: UYA_03945.

Modules complete in this genome
Glutathione biosynthesis, glutamate => glutathione (M00118)
